Organism: Rhodocytophaga rosea. Proteins placed by automatic annotation (unreviewed entries).

Sub-pathway: phosphatidylethanolamine from CDP-diacylglycerol
Step 2 of 2: phosphatidylserine decarboxylase (EC 4.1.1.65). Genes: psd (GXP67_25185, A0A6C0GPC9)
  a 1,2-diacyl-sn-glycero-3-phospho-L-serine + H(+) = a 1,2-diacyl-sn-glycero-3-phosphoethanolamine + CO2 [RHEA:20828]

Pathway: phosphatidylethanolamine biosynthesis (phospholipid metabolism) in Rhodocytophaga rosea.
